Organism: Mucuna pruriens. Proteins placed by automatic annotation (unreviewed entries).

Sub-pathway: D-glyceraldehyde 3-phosphate and glycerone phosphate from D-glucose
Step 1 of 4: hexokinase (EC 2.7.1.1). Genes: HXK1 (CR513_10821, A0A371HRQ5)
  a D-hexose + ATP = a D-hexose 6-phosphate + ADP + H(+) [RHEA:22740]
  D-fructose + ATP = D-fructose 6-phosphate + ADP + H(+) [RHEA:16125]
Step 2 of 4: glucose-6-phosphate isomerase (EC 5.3.1.9). Genes: PGIC1 (CR513_52037, A0A371ES78), PGIC1 (CR513_49531, A0A371EYP0), PGI1 (CR513_30037, A0A371GCU8), PGI1 (CR513_22400, A0A371GX39)
  alpha-D-glucose 6-phosphate = beta-D-fructose 6-phosphate [RHEA:11816]
Step 3 of 4: diphosphate--fructose-6-phosphate 1-phosphotransferase (EC 2.7.1.90). Genes: PFP-BETA (CR513_46493, A0A371F6C0)
  beta-D-fructose 6-phosphate + diphosphate = beta-D-fructose 1,6-bisphosphate + phosphate + H(+) [RHEA:13613]
Step 3 of 4: 6-phosphofructokinase (EC 2.7.1.11). Genes: PFK5 (CR513_62013, A0A371E1H5), PFK3 (CR513_58212, A0A371EBF7), PFK2 (CR513_55819, A0A371EHJ7), PFK3 (CR513_37912, A0A371FSV1), PFK3 (CR513_30735, A0A371GB29), PFK3 (CR513_26926, A0A371GKN8), PFK4 (CR513_23954, A0A371GTG5)
  beta-D-fructose 6-phosphate + ATP = beta-D-fructose 1,6-bisphosphate + ADP + H(+) [RHEA:16109]
Step 4 of 4: fructose-bisphosphate aldolase (EC 4.1.2.13). Genes: FBA3 (CR513_60239, A0A371E667), CR513_54507 (A0A371EKW4), FBA2 (CR513_53485, A0A371ENJ0), CR513_49696 (A0A371EY72), ALDC (CR513_41049, A0A371FK24), FBA6 (CR513_36085, A0A371FXI6), FBA5 (CR513_35113, A0A371G031), FBA6 (CR513_02892, A0A371IBF3)
  beta-D-fructose 1,6-bisphosphate = D-glyceraldehyde 3-phosphate + dihydroxyacetone phosphate [RHEA:14729]

Sub-pathway: pyruvate from D-glyceraldehyde 3-phosphate
Step 3 of 5: phosphoglycerate mutase (2,3-diphosphoglycerate-dependent) (EC 5.4.2.11); phosphoglycerate mutase (2,3-diphosphoglycerate-independent) (EC 5.4.2.12). Genes: PGM1 (CR513_51764, A0A371ESZ8), CR513_08648 (A0A371HX47)
  (2R)-2-phosphoglycerate = (2R)-3-phosphoglycerate [RHEA:15901]
Step 5 of 5: pyruvate kinase (EC 2.7.1.40). Genes: CR513_59482 (A0A371E846), PKP2 (CR513_58093, A0A371EBS5), PKP2 (CR513_54079, A0A371EM65), CR513_53909 (A0A371EMG0), CR513_48408 (A0A371F1G9), CR513_44535 (A0A371FBA2), CR513_43907 (A0A371FCW5), CR513_41477 (A0A371FIX1), CR513_31880 (A0A371G867), CR513_17206 (A0A371HA72), CR513_13636 (A0A371HJ76)
  pyruvate + ATP = phosphoenolpyruvate + ADP + H(+) [RHEA:18157]

Not placed at a step:
Other members. Genes: PFK5 (CR513_59687, A0A371E7L8), CR513_50791 (A0A371EVE3), CR513_50399 (A0A371EWD4), ENO1 (CR513_44063, A0A371FCH4), CR513_31881 (A0A371G891), PFK5 (CR513_30871, A0A371GAU8), CR513_25717 (A0A371GNQ4), PFP-ALPHA (CR513_22012, A0A371GYC8), HXK2 (CR513_20183, A0A371H345), ENO1 (CR513_18394, A0A371H7L2), CR513_12365 (A0A371HMR0), ENO3 (CR513_02425, A0A371ICI6), HXK2 (CR513_02124, A0A371IDC3)

Pathway: glycolysis (carbohydrate degradation) in Mucuna pruriens.
